NAD(+) biosynthesis in Streptosporangium roseum DSM 43021

Class: Cofactor biosynthesis. Proteins placed by automatic annotation (unreviewed entries).

Sub-pathway: iminoaspartate from L-aspartate (oxidase route)
Step 1 of 1: L-aspartate oxidase (EC 1.4.3.16); nicotinate-nucleotide diphosphorylase (carboxylating) (EC 2.4.2.19). Genes: Sros_9157 (D2BB13)
  L-aspartate + O2 = iminosuccinate + H2O2 [RHEA:25876]
  nicotinate beta-D-ribonucleotide + CO2 + diphosphate = quinolinate + 5-phospho-alpha-D-ribose 1-diphosphate + 2 H(+) [RHEA:12733]

Sub-pathway: nicotinate D-ribonucleotide from nicotinate
Step 1 of 1: nicotinate phosphoribosyltransferase (EC 6.3.4.21). Genes: Sros_1722 (D2AT37)
  5-phospho-alpha-D-ribose 1-diphosphate + nicotinate + ATP + H2O = nicotinate beta-D-ribonucleotide + ADP + phosphate + diphosphate [RHEA:36163]

Sub-pathway: deamido-NAD(+) from nicotinate D-ribonucleotide
Step 1 of 1: nicotinate-nucleotide adenylyltransferase (EC 2.7.7.18). Genes: nadD (Sros_7261, D2BCC0)
  nicotinate beta-D-ribonucleotide + ATP + H(+) = deamido-NAD(+) + diphosphate [RHEA:22860]

Sub-pathway: NAD(+) from deamido-NAD(+) (L-Gln route)
Step 1 of 1: NAD(+) synthase (glutamine-hydrolyzing) (EC 6.3.5.1). Genes: nadE (Sros_2601, D2B4N5)
  deamido-NAD(+) + L-glutamine + ATP + H2O = L-glutamate + AMP + diphosphate + NAD(+) + H(+) [RHEA:24384]

Sub-pathway: NAD(+) from deamido-NAD(+) (ammonia route)
Step 1 of 1: NAD(+) synthase (EC 6.3.1.5). Genes: nadE (Sros_3609, D2AQZ5)
  deamido-NAD(+) + NH4(+) + ATP = AMP + diphosphate + NAD(+) + H(+) [RHEA:21188]

Sub-pathway: quinolinate from L-kynurenine
Step 1 of 3: kynurenine 3-monooxygenase (EC 1.14.13.9). Genes: kmo (Sros_2189, D2AY01)
  L-kynurenine + NADPH + O2 + H(+) = 3-hydroxy-L-kynurenine + NADP(+) + H2O [RHEA:20545]
Step 2 of 3: kynureninase (EC 3.7.1.3). Genes: kynU (Sros_9107, D2BAW6)
  L-kynurenine + H2O = anthranilate + L-alanine + H(+) [RHEA:16813]
  3-hydroxy-L-kynurenine + H2O = 3-hydroxyanthranilate + L-alanine + H(+) [RHEA:25143]
Step 3 of 3: 3-hydroxyanthranilate 3,4-dioxygenase (EC 1.13.11.6). Genes: nbaC (Sros_9110, D2BAW9)
  3-hydroxyanthranilate + O2 = (2Z,4Z)-2-amino-3-carboxymuconate 6-semialdehyde [RHEA:17953]

Sub-pathway: quinolinate from iminoaspartate
Step 1 of 1: quinolinate synthase (EC 2.5.1.72). Genes: nadA (Sros_2664, D2B4U4)
  iminosuccinate + dihydroxyacetone phosphate = quinolinate + phosphate + 2 H2O + H(+) [RHEA:25888]
